One subsystem of EMBL GEMs Amycolatopsis jejuensis NRRL B 24427, a genome-scale metabolic model of Amycolatopsis jejuensis NRRL B 24427: 62 reactions and 1 gene.
The model file names no subsystems; reactions are grouped by the subsystem or pathway that their identifiers have in BiGG, VMH, KEGG or MetaCyc, so a group may be only a fragment of its pathway.

1. 3 hydroxyphenylacetic acid transport via diffusion extracellular to periplasm
   3 Hydroxyphenylacetic acid [extracellular space] <-> 3 Hydroxyphenylacetic acid [periplasm]
   Genes: WP_033291401.1

2. 5-Dehydro-D-gluconate transport via diffusion (extracellular to periplasm)
   5-Dehydro-D-gluconate [extracellular space] <-> 5-Dehydro-D-gluconate [periplasm]

3. Agmatine transport via diffusion (extracellular to periplasm)
   Agmatine [extracellular space] <-> Agmatine [periplasm]

4. Alpha-ketoglutarate transport via diffusion (extracellular to periplasm)
   2-Oxoglutarate [extracellular space] <-> 2-Oxoglutarate [periplasm]

5. L-alanine transport via diffusion (extracellular to periplasm)
   L-Alanine [extracellular space] <-> L-Alanine [periplasm]

6. Allantoin transport via diffusion (extracellular to periplasm)
   Allantoin [extracellular space] <-> Allantoin [periplasm]

7. AMP transport via diffusion (extracellular to periplasm)
   AMP [extracellular space] <-> AMP [periplasm]

8. GlcNAc-anhMurNAc transport via diffusion (extracellular to periplasm)
   N-Acetyl-D-glucosamine(anhydrous)N-Acetylmuramic acid [extracellular space] <-> N-Acetyl-D-glucosamine(anhydrous)N-Acetylmuramic acid [periplasm]

9. Arsenite transport via diffusion (extracellular to periplasm)
   Arsenite [extracellular space] <-> Arsenite [periplasm]

10. Beta-alanine transport via diffusion (extracellular to periplasm)
   Beta-Alanine [extracellular space] <-> Beta-Alanine [periplasm]

11. Calcium (Ca+2) transport via diffusion (extracellular to periplasm), EC 3.6.3.8
   Calcium [extracellular space] <-> Calcium [periplasm]

12. Choline transport via diffusion (extracellular to periplasm)
   Choline [extracellular space] <-> Choline [periplasm]

13. Chitobiose transport via diffusion (extracellular to periplasm)
   N,N'-diacetylchitobiose [extracellular space] <-> N,N'-diacetylchitobiose [periplasm]

14. Citrate transport via diffusion (extracellular to periplasm)
   Citrate [extracellular space] <-> Citrate [periplasm]

15. Chloride (Cl-1) transport via diffusion (extracellular to periplasm)
   Chloride [extracellular space] <-> Chloride [periplasm]

16. CMP transport via diffusion (extracellular to periplasm)
   CMP [extracellular space] <-> CMP [periplasm]

17. Cobalt (Co+2) transport via diffusion (extracellular to periplasm)
   Co2+ [extracellular space] <-> Co2+ [periplasm]

18. DAMP transport via diffusion (extracellular to periplasm)
   DAMP [extracellular space] <-> DAMP [periplasm]

19. D-arabinose transport via diffusion (extracellular to periplasm)
   D Arabinose [extracellular space] <-> D Arabinose [periplasm]
   Genes: WP_033291401.1

20. Decanoate transport via diffusion (extracellular to periplasm)
   Decanoate (n-C10:0) [extracellular space] <-> Decanoate (n-C10:0) [periplasm]

21. DCMP transport via diffusion (extracellular to periplasm)
   DCMP [extracellular space] <-> DCMP [periplasm]

22. DGMP transport via diffusion (extracellular to periplasm)
   DGMP [extracellular space] <-> DGMP [periplasm]

23. Deoxyguanosine transport via diffusion (extracellular to periplasm)
   Deoxyguanosine [extracellular space] <-> Deoxyguanosine [periplasm]

24. D-serine transport via diffusion (extracellular to periplasm)
   D-Serine [extracellular space] <-> D-Serine [periplasm]

25. DTMP transport via diffusion (extracellular to periplasm)
   DTMP [extracellular space] <-> DTMP [periplasm]

26. Ethanesulfonate transport via diffusion (extracellular to periplasm)
   Ethanesulfonate [extracellular space] <-> Ethanesulfonate [periplasm]

27. Fumarate transport via diffusion (extracellular to periplasm)
   Fumarate [extracellular space] <-> Fumarate [periplasm]

28. Glycerophoglycerol transport via diffusion (extracellular to periplasm)
   Glycerophosphoglycerol [extracellular space] <-> Glycerophosphoglycerol [periplasm]

29. L-glutamine transport via diffusion (extracellular to periplasm)
   L-Glutamine [extracellular space] <-> L-Glutamine [periplasm]

30. Glycine betaine transport via diffusion (extracellular to periplasm)
   Glycine betaine [extracellular space] <-> Glycine betaine [periplasm]

31. Glycolate transport via diffusion (extracellular to periplasm)
   Glycolate [extracellular space] <-> Glycolate [periplasm]

32. Glycine transport via diffusion (extracellular to periplasm)
   Glycine [extracellular space] <-> Glycine [periplasm]

33. GMP transport via diffusion (extracellular to periplasm)
   GMP [extracellular space] <-> GMP [periplasm]

34. Guanosine transport via diffusion (extracellular to periplasm)
   Guanosine [extracellular space] <-> Guanosine [periplasm]

35. H2O transport via diffusion (extracellular to periplasm)
   H2O [extracellular space] <-> H2O [periplasm]
   Genes: none (spontaneous)

36. Citrate transport via diffusion extracellular to periplasm
   Isocitrate [extracellular space] <-> Isocitrate [periplasm]

37. IMP transport via diffusion (extracellular to periplasm)
   IMP [extracellular space] <-> IMP [periplasm]

38. Inositol transport via diffusion (extracellular to periplasm)
   Myo-Inositol [extracellular space] <-> Myo-Inositol [periplasm]

39. Isethionate transport via diffusion (extracellular to periplasm)
   Isethionic acid [extracellular space] <-> Isethionic acid [periplasm]

40. L-leucine transport via diffusion (extracellular to periplasm)
   L-Leucine [extracellular space] <-> L-Leucine [periplasm]

41. D-Malate transport via diffusion (extracellular to periplasm)
   D-Malate [extracellular space] <-> D-Malate [periplasm]

42. Malate transport via diffusion (extracellular to periplasm)
   L-Malate [extracellular space] <-> L-Malate [periplasm]

43. Magnesium (Mg+2) transport via diffusion (extracellular to periplasm)
   Magnesium [extracellular space] <-> Magnesium [periplasm]

44. Ammonia transport via diffusion (extracellular to periplasm)
   Ammonium [extracellular space] <-> Ammonium [periplasm]
   Genes: none (spontaneous)

45. Nickel transport via diffusion (extracellular to periplasm)
   Nickel [extracellular space] <-> Nickel [periplasm]

46. Oxaloacetate transport via diffusion extracellular to periplasm, EC 5.3.2.2
   Oxaloacetate [extracellular space] <-> Oxaloacetate [periplasm]

47. Octanoate transport via diffusion (extracellular to periplasm)
   Octanoate (n-C8:0) [extracellular space] <-> Octanoate (n-C8:0) [periplasm]

48. Orotate transport via diffusion (extracellular to periplasm)
   Orotate [extracellular space] <-> Orotate [periplasm]

49. L-phenylalanine transport via diffusion (extracellular to periplasm)
   L-Phenylalanine [extracellular space] <-> L-Phenylalanine [periplasm]

50. Propionate transport via diffusion
   Propionate (n-C3:0) [extracellular space] <-> Propionate (n-C3:0) [periplasm]

51. Phosphonate transport via diffusion (extracellular to periplasm)
   Phosphonate [extracellular space] <-> Phosphonate [periplasm]

52. L-Prolinylglycine transport via diffusion (extracellular to periplasm)
   L-Prolinylglycine [extracellular space] <-> L-Prolinylglycine [periplasm]

53. Ribose transport via diffusion (extracellular to periplasm)
   D-Ribose [extracellular space] <-> D-Ribose [periplasm]

54. Salicin transport transport via diffusion extracellular to periplasm
   Salicin [extracellular space] <-> Salicin [periplasm]
   Genes: WP_033291401.1

55. Shikimate transport via diffusion (extracellular to periplasm)
   Shikimate [extracellular space] <-> Shikimate [periplasm]

56. Succinate transport via diffusion (extracellular to periplasm)
   Succinate [extracellular space] <-> Succinate [periplasm]

57. D-tartrate transport via diffusion (extracellular to periplasm)
   D-tartrate [extracellular space] <-> D-tartrate [periplasm]

58. L-tryptophan transport via diffusion (extracellular to periplasm)
   L-Tryptophan [extracellular space] <-> L-Tryptophan [periplasm]

59. UMP transport via diffusion (extracellular to periplasm)
   UMP [extracellular space] <-> UMP [periplasm]

60. L-valine transport via diffusion (extracellular to periplasm)
   L-Valine [extracellular space] <-> L-Valine [periplasm]

61. XMP transport via diffusion (extracellular to periplasm)
   Xanthosine 5'-phosphate [extracellular space] <-> Xanthosine 5'-phosphate [periplasm]

62. Xanthosine transport via diffusion (extracellular to periplasm)
   Xanthosine [extracellular space] <-> Xanthosine [periplasm]

Subsystem: Transport, Outer Membrane Porin